# Phytohormone action > gibberellin > biosynthesis > ent-copalyl diphosphate synthase

Organism: Dioscorea dumetorum
Source: MapMan bin assignment (PLAZA 5.0)

Genes assigned to this bin (2):
- DDU377G0023
- DDU801G0303

Identifier: 11.6.1.1
Parent bin: Phytohormone action > gibberellin > biosynthesis
